AGORA2 Streptococcus peroris ATCC 700780: Pyruvate metabolism
Organism: Streptococcus peroris ATCC 700780
14 reactions and 14 genes.

1. acetate kinase, EC 2.7.2.1
   Acetate + ATP <=> Acetyl phosphate + ADP  (cytosol)
   Genes: g.3605.peg.674

2. phosphotransacetylase, EC 2.3.1.8
   Acetyl-CoA + hydrogenphosphate <=> Acetyl phosphate + Coenzyme A  (cytosol)
   Genes: g.3605.peg.166

3. alcohol dehydrogenase (glycerol), EC 1.1.1.1
   D-Glyceraldehyde + proton + Nicotinamide adenine dinucleotide - reduced <=> Glycerol + Nicotinamide adenine dinucleotide  (cytosol)
   Genes: g.3605.peg.1015 or g.3605.peg.1436

4. S lactate acetaldehyde lyase formate forming
   L-lactate => Acetaldehyde + Formate  (cytosol)
   Genes: g.3605.peg.165

5. acetaldehyde dehydrogenase (acetylating), EC 1.2.1.10
   Acetaldehyde + Coenzyme A + Nicotinamide adenine dinucleotide <=> Acetyl-CoA + proton + Nicotinamide adenine dinucleotide - reduced  (cytosol)
   Genes: g.3605.peg.1436

6. Acetyl-CoA:carbon-dioxide ligase (ADP-forming), EC 6.4.1.2
   Acetyl-CoA + Carboxybiotin-carboxyl-carrier protein => Holocarboxylase (biotin covalent bound to Lys residue of apoC) + Malonyl-CoA  (cytosol)
   Genes: g.3605.peg.199 and g.3605.peg.153

7. L-Lactate dehydrogenase, irreversible
   2 Ferricytochrome c + L-lactate => 2 Ferrocytochrome C + 2 proton + Pyruvate  (cytosol)
   Genes: g.3605.peg.308

8. pyruvate formate lyase, EC 2.3.1.54
   Coenzyme A + Pyruvate => Acetyl-CoA + Formate  (cytosol)
   Genes: g.3605.peg.249 or g.3605.peg.1054

9. pyruvate oxidase, EC 1.2.3.3
   proton + O2 + hydrogenphosphate + Pyruvate => Acetyl phosphate + Carbon dioxide + Hydrogen peroxide  (cytosol)
   Genes: g.3605.peg.89

10. L-Lactate dehydrogenase (ubiquinone), EC 1.1.2.3
   L-lactate + Ubiquinone-8 => Pyruvate + Ubiquinol-8  (cytosol)
   Genes: g.3605.peg.308

11. L-Lactate dehydrogenase (menaquinone), EC 1.1.2.3
   L-lactate + Menaquinone 8 => Menaquinol 8 + Pyruvate  (cytosol)
   Genes: g.3605.peg.308

12. phosphoenolpyruvate carboxylase, reversible, EC 4.1.1.31
   proton + Oxaloacetate + hydrogenphosphate <=> Carbon dioxide + Water + Phosphoenolpyruvate  (cytosol)
   Genes: g.3605.peg.296

13. Hydroxyacylglutathione Hydrolase, EC 3.1.2.6
   Water + (R)-S-lactoylglutathionate(1-) => Reduced glutathione + proton + D-lactate  (cytosol)
   Genes: g.3605.peg.763

14. Lactoylglutathione Lyase, EC 4.4.1.5
   Reduced glutathione + methylglyoxal => (R)-S-lactoylglutathionate(1-)  (cytosol)
   Genes: g.3605.peg.506